ABC transporters - Corynebacterium hadale
KEGG pathway chad02010
Organism: Corynebacterium hadale (Prokaryotes > Bacteria > Actinomycetota > Corynebacterium)
Derived from the reference map by orthology, which does not show that the pathway is active here.
Class: Environmental Information Processing > Membrane transport

The ATP-binding cassette (ABC) transporters form one of the largest known protein families, and are widespread in bacteria, archaea, and eukaryotes. They couple ATP hydrolysis to active transport of a wide variety of substrates such as ions, sugars, lipids, sterols, peptides, proteins, and drugs. The structure of a prokaryotic ABC transporter usually consists of three components; typically two integral membrane proteins each having six transmembrane segments, two peripheral proteins that bind and hydrolyze ATP, and a periplasmic (or lipoprotein) substrate-binding protein. Many of the genes for the three components form operons as in fact observed in many bacterial and archaeal genomes. On the other hand, in a typical eukaryotic ABC transporter, the membrane spanning protein and the ATP-binding protein are fused, forming a multi-domain protein with the membrane-spanning domain (MSD) and the nucleotide-binding domain (NBD).

Interactions and regulation (reference wiring, genes placed by orthology):
- Key: -> activation, -| inhibition, => induced expression, =| repressed expression, --- binding, -+- dissociation, ..> indirect effect, -/- lost interaction, ... state change.
- Orthophosphate is linked to the complex of pstB3 + pstA + pstC + pstS1/pstS2 (relation type not given)
- Lipopolysaccharide is linked to the complex of tagH1 + tagG1 (relation type not given)
- Teichoic acid is linked to the complex of tagH2 + tagG2 (relation type not given)
- Hemine is linked to the complex of ytrE3 + CHAD_12015 [hrtB] (relation type not given)
- Fe3+ is linked to the complex of potA/cysA + phnV1/phnV2 + futA1/futA2 (relation type not given)
- Molybdate is linked to the complex of cysW + modA (relation type not given)
- L-Glutamate is linked to the complex of glnQ2 + gltK + glnM + glnH2 (relation type not given)
- Maltose/Maltodextrin is linked to ugpC (relation type not given)
- Galactose oligosaccharide/Cyclomaltodextrin/Maltodextrin is linked to ugpC (relation type not given)
- Melibiose/Raffinose/Isomaltotriose is linked to ugpC (relation type not given)
- Mannitol/D-Sorbitol is linked to ugpC (relation type not given)
- D-Methionine is linked to the complex of metN1/metN2 + metI/metP + metQ1/metQ2/metQ3 (relation type not given)
- Sucrose/Maltose/alpha,alpha-Trehalose is linked to ugpC (relation type not given)
- alpha,alpha-Trehalose/Maltose is linked to the complex of sugB1 + sugA + CHAD_02895 [thuE] (relation type not given)
- Cellobiose is linked to ugpC (relation type not given)
- alpha-1,5-L-Arabinobiose/alpha-1,5-L-Arabinotriose/alpha-1,5-L-Arabinotetraose is linked to ugpC (relation type not given)
- Chitobiose is linked to ugpC (relation type not given)
- Manganese is linked to the complex of CHAD_01445 [mntA] + mntB1 + CHAD_01450 [mntC] (relation type not given)
- Coelichelin/Fe-enterobactin is linked to the complex of yfmC + yfiZ + yusV2 + fepG (relation type not given)
- D-Glucose/D-Mannose is linked to ugpC (relation type not given)
- Biotin is linked to the complex of ecfT3 + bioM + bioY (relation type not given)
- Biotin is linked to the complex of ecfT1 group (ecfT1, ecfT2, ecfT4, CHAD_04910 [ecfT]) + bioY (relation type not given)
- sn-Glycerol 3-phosphate is linked to the complex of sugC + araQ + ugpA + ugpB (relation type not given)

Genes:
- modA (CHAD_05135): Molybdate-binding periplasmic protein precursor [K02020]
- cysW (CHAD_05130): Sulfate transport system permease protein CysW [K02017, K02018; EC 7.3.2.5]
- futA1 (CHAD_02265): Iron uptake protein A1 precursor [K02012]
- futA2 (CHAD_05565): Iron uptake protein A2 precursor [K02012]
- phnV1 (CHAD_02270): Putative 2-aminoethylphosphonate transport system permease protein PhnV [K02011]
- phnV2 (CHAD_05570): Putative 2-aminoethylphosphonate transport system permease protein PhnV [K02011]
- potA (CHAD_02260): Spermidine/putrescine import ATP-binding protein PotA [K02010; EC 7.2.2.7]
- cysA (CHAD_05575): Sulfate/thiosulfate import ATP-binding protein CysA [K02010; EC 7.2.2.7]
- ugpC (CHAD_12475): sn-glycerol-3-phosphate import ATP-binding protein UgpC [K10112; EC 7.5.2.-]
- CHAD_02895: putative ABC transporter-binding protein precursor [K10236]
- sugA (CHAD_02890): Trehalose transport system permease protein SugA [K10237]
- sugB1 (CHAD_02885): Trehalose transport system permease protein SugB [K10238]
- ugpB (CHAD_11705): sn-glycerol-3-phosphate-binding periplasmic protein UgpB precursor [K05813]
- ugpA (CHAD_11715): sn-glycerol-3-phosphate transport system permease protein UgpA [K05814]
- araQ (CHAD_11710): L-arabinose transport system permease protein AraQ [K05815]
- sugC (CHAD_11700): Trehalose import ATP-binding protein SugC [K05816; EC 7.6.2.10]
- pstS1 (CHAD_10240): Phosphate-binding protein PstS 3 precursor [K02040]
- pstS2 (CHAD_11085): Phosphate-binding protein PstS precursor [K02040]
- pstC (CHAD_10235): Phosphate transport system permease protein PstC [K02037]
- pstA (CHAD_10230): Phosphate transport system permease protein PstA [K02038]
- pstB3 (CHAD_10225): Phosphate import ATP-binding protein PstB 3 [K02036; EC 7.3.2.1]
- glnH2 (CHAD_07265): ABC transporter glutamine-binding protein GlnH precursor [K10005]
- glnM (CHAD_07270): putative glutamine ABC transporter permease protein GlnM [K10006]
- gltK (CHAD_07275): Glutamate/aspartate transport system permease protein GltK [K10007]
- glnQ2 (CHAD_07260): Glutamine transport ATP-binding protein GlnQ [K10008; EC 7.4.2.1]
- metQ1 (CHAD_01890): D-methionine-binding lipoprotein MetQ precursor [K02073]
- metQ2 (CHAD_02195): D-methionine-binding lipoprotein MetQ precursor [K02073]
- metQ3 (CHAD_02200): D-methionine-binding lipoprotein MetQ precursor [K02073]
- metI (CHAD_01880): D-methionine transport system permease protein MetI [K02072]
- metP (CHAD_02185): Methionine import system permease protein MetP [K02072]
- metN1 (CHAD_01885): Methionine import ATP-binding protein MetN [K02071]
- metN2 (CHAD_02190): Methionine import ATP-binding protein MetN 2 [K02071]
- yfmC (CHAD_11530): Fe(3+)-citrate-binding protein YfmC precursor [K25286]
- yfiZ (CHAD_11560): putative siderophore transport system permease protein YfiZ precursor [K23186]
- fepG (CHAD_11555): Ferric enterobactin transport system permease protein FepG [K23187]
- yusV2 (CHAD_11550): putative siderophore transport system ATP-binding protein YusV [K23188; EC 7.2.2.17, 7.2.2.-]
- CHAD_01450: putative periplasmic iron-binding protein precursor [K11601]
- mntB1 (CHAD_01440): Manganese transport system membrane protein MntB [K11602]
- CHAD_01445: putative ABC transporter ATP-binding protein [K11603; EC 7.2.2.5]
- bioY (CHAD_07295): Biotin transporter BioY [K03523]
- ecfT3 (CHAD_07305): Energy-coupling factor transporter transmembrane protein EcfT [K16783]
- bioM (CHAD_07300): Biotin transport ATP-binding protein BioM [K16784; EC 7.6.2.-]
- ecfT1 (CHAD_01575): Energy-coupling factor transporter transmembrane protein EcfT [K16785]
- ecfT2 (CHAD_04700): Energy-coupling factor transporter transmembrane protein EcfT [K16785]
- CHAD_04910: hypothetical protein [K16785]
- ecfT4 (CHAD_11315): Energy-coupling factor transporter transmembrane protein EcfT [K16785]
- tagG1 (CHAD_00500): Teichoic acid translocation permease protein TagG [K09690]
- tagH1 (CHAD_00495): Teichoic acids export ATP-binding protein TagH [K09691; EC 7.5.2.14]
- tagG2 (CHAD_08975): Teichoic acid translocation permease protein TagG [K09692]
- tagH2 (CHAD_08980): Teichoic acids export ATP-binding protein TagH [K09693; EC 7.5.2.4]
- CHAD_12015: FtsX-like permease family protein [K09813]
- ytrE3 (CHAD_12010): ABC transporter ATP-binding protein YtrE [K09814; EC 7.6.2.-]
- CHAD_05305: ABC-2 family transporter protein [K20461]
- drrA2 (CHAD_05315): Daunorubicin/doxorubicin resistance ATP-binding protein DrrA [K20459]
- CHAD_01395: ABC-2 family transporter protein [K20491]
- yxlF1 (CHAD_01390): putative ABC transporter ATP-binding protein YxlF [K20490]
- ftsX (CHAD_03375): Cell division protein FtsX [K09811]
- ftsE (CHAD_03370): Cell division ATP-binding protein FtsE [K09812]
- irtA1 (CHAD_01595): Iron import ATP-binding/permease protein IrtA [K14698; EC 7.-.-.-]
- irtA2 (CHAD_08020): Iron import ATP-binding/permease protein IrtA [K14698; EC 7.-.-.-]
- irtA3 (CHAD_11330): Iron import ATP-binding/permease protein IrtA [K14698; EC 7.-.-.-]
- irtB1 (CHAD_01590): Iron import ATP-binding/permease protein IrtB [K14699; EC 7.-.-.-]
- irtB2 (CHAD_08015): Iron import ATP-binding/permease protein IrtB [K14699; EC 7.-.-.-]
- irtB3 (CHAD_11325): Iron import ATP-binding/permease protein IrtB [K14699; EC 7.-.-.-]
- CHAD_11065: putative ABC transporter ATP-binding protein [K18887]
- CHAD_11070: putative ABC transporter ATP-binding protein [K18888]
- yheS2 (CHAD_08125): putative ABC transporter ATP-binding protein YheS [K18230]

Compounds on the reference map, across all species:
Orthophosphate; L-Glutamate; D-Glucose; Heme; Manganese; Glycine; Zinc cation; L-Alanine; L-Lysine; L-Aspartate; Glutathione; Sulfate; L-Arginine; L-Glutamine; L-Serine; Copper; L-Ornithine; L-Phenylalanine; Urea; Nitrite; Sucrose; sn-Glycerol 3-phosphate; D-Fructose; Oligopeptide; Dipeptide; Choline; Glycerol; Biotin; D-Ribose; L-Leucine; Putrescine; L-Histidine; myo-Inositol; N-Acetyl-D-glucosamine; L-Proline; L-Amino acid; D-Mannose; Cobalt ion; D-Xylose; L-Valine; Cellobiose; L-Threonine; Maltose; Adenosine; Lactose; Nitrate; Taurine; Riboflavin; L-Arabinose; HCO3-; Nickel; Inosine; Uridine; Spermidine; Thiosulfate; Deoxyguanosine; D-Galacturonate; Lipopolysaccharide; Thiamine; Xylitol; Guanosine; Mannitol; L-Isoleucine; 5-Aminolevulinate; Pectate; Cytidine; Carnitine; L-Cystine; Raffinose; Erythritol; Deoxyuridine; Deoxyadenosine; Betaine; D-Sorbitol; D-Methionine; Phospholipid; Deoxycytidine; Choline sulfate; Cyclomaltodextrin; alpha,alpha-Trehalose; Orthophosphoric monoester; Hydroxyproline; Inositol 1-phosphate; 4-Trimethylammoniobutanoate; 4-Amino-5-hydroxymethyl-2-methylpyrimidine; Sodium cation; Cyanate; D-Allose; Phthalate; Xylobiose; Bacitracin; Chitobiose; Nopaline; D-Rhamnose; Xanthosine; Lipoprotein; Maltotriose; Maltodextrin; Oleandomycin; Isomaltotriose; Digalacturonate; 2-Aminoethylphosphonate; Galactose oligosaccharide; Methyl beta-D-galactoside; (E)-4-(Trimethylammonio)but-2-enoate; Octopine; Ciprofloxacin; Melibiose; Deoxyinosine; Vitamin B12; Fe(III)hydroxamate; Fe(III)dicitrate; Fe-enterobactin; Molybdate; Norfloxacin; Capsular polysaccharide; Lipo-oligosaccharide; Teichoic acid; Hemine; Sparfloxacin; Moxifloxacin; Polymyxin B; Colistin sulfate; Fe2+; Fe3+; Alkanesulfonate; Coelichelin; AI-2; Mannopine; Nickel(2+); N-Formyl-4-amino-5-aminomethyl-2-methylpyrimidine; alpha-1,5-L-Arabinobiose; alpha-1,5-L-Arabinotriose; alpha-1,5-L-Arabinotetraose; Aldotetraouronic acid; Tungstate; D-Galactofuranose; S-Methyl-L-cysteine; Maltotetraose
